L-homocysteine biosynthesis in Allosphingosinicella ginsenosidimutans

Class: Amino-acid biosynthesis. Proteins placed by automatic annotation (unreviewed entries).

Sub-pathway: L-homocysteine from S-adenosyl-L-homocysteine
Step 1 of 1: adenosylhomocysteinase (EC 3.13.2.1). Genes: ahcY (FRZ32_12005, A0A5C6TVN5)
  S-adenosyl-L-homocysteine + H2O = L-homocysteine + adenosine [RHEA:21708]
